Organism: Martelella mediterranea DSM 17316 MACL11, genome GCF_002043005.1 (Alphaproteobacteria); 4 of 4 orthologous groups of one pathway present.

- ProB, Glutamate 5-kinase (COG0263; EC 2.7.2.11): Mame_RS08860 (WP_018067794.1, 381 aa)
- ProA, Gamma-glutamyl phosphate reductase (COG0014; EC 1.2.1.41): Mame_RS27275 (WP_018067793.1, 424 aa)
- ProC, Pyrroline-5-carboxylate reductase (COG0345; EC 1.5.1.2): Mame_RS03665 (WP_018067606.1, 258 aa), Mame_RS20160 (WP_018067763.1, 273 aa)
- OCDMu, Ornithine cyclodeaminase (COG2423; EC 4.3.1.12): Mame_RS14195 (WP_018063142.1, 332 aa), Mame_RS22930 (WP_018063881.1, 334 aa)

Pathway or system: Proline biosynthesis.
